One subsystem of AGORA2 Ureaplasma urealyticum serovar 5 str ATCC 27817, a genome-scale metabolic model of Ureaplasma urealyticum serovar 5 str ATCC 27817, version 2.01: 6 reactions.

1. acyl-carrier protein synthase, EC 2.7.8.7
   apoprotein + CoA => acyl carrier protein + H+ + adenosine 3,5-bismonophosphate(4-)  (cytosol)

2. Pantothenate Kinase, EC 2.7.1.33
   ATP + (R)-Pantothenate => D-4-Phosphopantothenate + ADP + H+  (cytosol)

3. Phosphopantothenate-Cysteine Ligase, EC 6.3.2.-, 6.3.2.5
   D-4-Phosphopantothenate + ATP + L-cysteine => N-((R)-4-Phosphopantothenoyl)-L-cysteine + AMP + H+ + Diphosphate  (cytosol)

4. Phosphopantothenoylcysteine Decarboxylase, EC 4.1.1.36
   N-((R)-4-Phosphopantothenoyl)-L-cysteine + H+ => CO2 + Pantetheine 4-phosphate  (cytosol)

5. Phosphopantetheine Adenylyltransferase (Ec 2.7.7.3)
   ATP + H+ + Pantetheine 4-phosphate => Dephospho-CoA + Diphosphate  (cytosol)

6. Dephospho Coenzyme A Kinase, EC 2.7.1.24
   ATP + Dephospho-CoA => ADP + CoA + H+  (cytosol)

Subsystem: CoA synthesis